# Glyoxylate and dicarboxylate metabolism - Hyperoodon ampullatus (northern bottlenose whale)
KEGG pathway hamp00630
Organism: Hyperoodon ampullatus (northern bottlenose whale)
Derived from the reference map by orthology, which does not show that the pathway is active here.
Only part of this genome's gene assignments is listed here.
Class: Metabolism > Carbohydrate metabolism

Propanoyl-CoA metabolism, propanoyl-CoA => succinyl-CoA (module M00741, partly present):
1. Propanoyl-CoA => (S)-Methylmalonyl-CoA. ATP + Propanoyl-CoA + HCO3- <=> ADP + Orthophosphate + (S)-Methylmalonyl-CoA (R01859, EC 6.4.1.3). Catalysed by propionyl-CoA carboxylase alpha subunit: PCCA (307065126); propionyl-CoA carboxylase beta subunit: PCCB (307053179).
2. (S)-Methylmalonyl-CoA => (R)-Methylmalonyl-CoA. Reaction R02765.
3. (R)-Methylmalonyl-CoA <=> Succinyl-CoA (R00833, EC 5.4.99.2). Catalysed by methylmalonyl-CoA mutase: MMUT (307059697).

Further reactions:
* Hydrogen peroxide => Oxygen. 2 Hydrogen peroxide <=> Oxygen + 2 H2O (R00009, EC 1.11.1.6). Catalysed by catalase: CAT (307056410).
* Glyoxylate + L-Glutamate => 2-Oxoglutarate + Glycine. Glycine + 2-Oxoglutarate <=> Glyoxylate + L-Glutamate (R00372, EC 2.6.1.44). Catalysed by alanine-glyoxylate transaminase / serine-glyoxylate transaminase / serine-pyruvate transaminase: AGXT (307057278).
* Glyoxylate => Glycine. L-Alanine + Glyoxylate <=> Pyruvate + Glycine (R00369, EC 2.6.1.44). Catalysed by alanine-glyoxylate transaminase / serine-glyoxylate transaminase / serine-pyruvate transaminase: AGXT.
* L-Serine + Glyoxylate <=> Hydroxypyruvate + Glycine (R00588, EC 2.6.1.45). Catalysed by alanine-glyoxylate transaminase / serine-glyoxylate transaminase / serine-pyruvate transaminase: AGXT.
* Hydroxypyruvate => D-Glycerate. D-Glycerate + NAD+ <=> Hydroxypyruvate + NADH + H+ (R01388, EC 1.1.1.81). Catalysed by glyoxylate/hydroxypyruvate reductase: GRHPR (307054183).
* Hydroxypyruvate => D-Glycerate. D-Glycerate + NADP+ <=> Hydroxypyruvate + NADPH + H+ (R01392, EC 1.1.1.79, 1.1.1.81). Catalysed by glyoxylate/hydroxypyruvate reductase: GRHPR.
* Glycine => Ammonia. Glycine + Tetrahydrofolate + NAD+ <=> 5,10-Methylenetetrahydrofolate + Ammonia + CO2 + NADH + H+ (R01221, EC 1.4.1.27). Catalysed by dihydrolipoyl dehydrogenase: LOC307049293 (307049293), LOC307057455 (307057455), DLD (307057827); glycine cleavage system T protein (aminomethyltransferase): AMT (307059429).
* Citrate <=> cis-Aconitate. Citrate <=> cis-Aconitate + H2O (R01325, EC 4.2.1.3). Catalysed by aconitate hydratase: ACO1 (307054125), ACO2 (307060980).
* cis-Aconitate <=> Isocitrate. Isocitrate <=> cis-Aconitate + H2O (R01900, EC 4.2.1.3). Catalysed by aconitate hydratase: ACO1, ACO2.
* (S)-Malate <=> Oxaloacetate. (S)-Malate + NAD+ <=> Oxaloacetate + NADH + H+ (R00342, EC 1.1.1.37). Catalysed by malate dehydrogenase: MDH2 (307063203).
* Glycolate <=> Glyoxylate. Glycolate + NADP+ <=> Glyoxylate + NADPH + H+ (R00465, EC 1.1.1.79). Catalysed by glyoxylate/hydroxypyruvate reductase: GRHPR.
* Acetate => Acetyl-CoA. ATP + Acetate + CoA <=> AMP + Diphosphate + Acetyl-CoA (R00235, EC 6.2.1.1). Catalysed by acetyl-CoA synthetase: ACSS1 (307062847), ACSS2 (307063788).
